Lipoprotein biosynthesis (N-acyl transfer) in Mycolicibacterium cosmeticum

Class: Protein modification. Proteins placed by automatic annotation (unreviewed entries).

Member: apolipoprotein N-acyltransferase (EC 2.3.1.269). Genes: lnt (BN977_02906, W9AYW5), lnt (BN977_03626, W9B1U1)
  N-terminal S-1,2-diacyl-sn-glyceryl-L-cysteinyl-[lipoprotein] + a glycerophospholipid = N-acyl-S-1,2-diacyl-sn-glyceryl-L-cysteinyl-[lipoprotein] + a 2-acyl-sn-glycero-3-phospholipid + H(+) [RHEA:48228]
